2-deoxy-D-ribose 1-phosphate degradation in Mycoplasmopsis citelli

Class: Carbohydrate degradation. Proteins placed by automatic annotation (unreviewed entries).

Sub-pathway: D-glyceraldehyde 3-phosphate and acetaldehyde from 2-deoxy-alpha-D-ribose 1-phosphate
Step 2 of 2: deoxyribose-phosphate aldolase (EC 4.1.2.4). Genes: deoC (NCTC10181_00336, A0A449B1K2)
  2-deoxy-D-ribose 5-phosphate = D-glyceraldehyde 3-phosphate + acetaldehyde [RHEA:12821]
